MapMan bin: Solute transport > porins > outer membrane porin (OEP40)
Species: Vaccinium macrocarpon
Database: MapMan bin assignment (PLAZA 5.0)
Identifier: 24.4.6
Parent bin: Solute transport > porins

Genes assigned to this bin (1):
- vmacro07924
